Glycogen biosynthesis in Burkholderia plantarii

Class: Glycan biosynthesis. Proteins placed by automatic annotation (unreviewed entries).

Member: starch synthase (EC 2.4.1.21). Genes: glgA (BGL_1c20790, A0A0B6RT69)
  [(1->4)-alpha-D-glucosyl](n) + ADP-alpha-D-glucose = [(1->4)-alpha-D-glucosyl](n+1) + ADP + H(+) [RHEA:18189]
Other members. Genes: glgB (BGL_2c08230, A0A0B6RUB1)
